MapMan bin: RNA processing > organelle machinery > RNA modification > C-to-U RNA editing > PPR-type RNA editing factor activities > RNA editing factor (DYW7)
Species: Saccharum spontaneum
Database: MapMan bin assignment (PLAZA 5.0)
Identifier: 16.11.3.3.4.32
Parent bin: RNA processing > organelle machinery > RNA modification > C-to-U RNA editing > PPR-type RNA editing factor activities

Genes assigned to this bin (4):
Sspon.06G0012890-1A, Sspon.06G0012890-2B, Sspon.06G0012890-3C, Sspon.06G0012890-4D
